Coenzyme A biosynthesis in Clostridium senegalense

Class: Cofactor biosynthesis. Proteins placed by automatic annotation (unreviewed entries).

Sub-pathway: CoA from (R)-pantothenate
Step 1 of 5: pantothenate kinase (EC 2.7.1.33). Genes: coaX (G3M99_12515, A0A6M0H7W5)
  (R)-pantothenate + ATP = (R)-4'-phosphopantothenate + ADP + H(+) [RHEA:16373]
Step 3 of 5: phosphopantothenoylcysteine decarboxylase (EC 4.1.1.36); phosphopantothenate--cysteine ligase (CTP) (EC 6.3.2.5). Genes: coaBC (G3M99_00150, A0A6M0H0X6)
  N-[(R)-4-phosphopantothenoyl]-L-cysteine + H(+) = (R)-4'-phosphopantetheine + CO2 [RHEA:16793]
  (R)-4'-phosphopantothenate + L-cysteine + CTP = N-[(R)-4-phosphopantothenoyl]-L-cysteine + CMP + diphosphate + H(+) [RHEA:19397]
Step 4 of 5: pantetheine-phosphate adenylyltransferase (EC 2.7.7.3). Genes: coaD (G3M99_00240, A0A6M0GXT9)
  (R)-4'-phosphopantetheine + ATP + H(+) = 3'-dephospho-CoA + diphosphate [RHEA:19801]
Step 5 of 5: dephospho-CoA kinase (EC 2.7.1.24). Genes: coaE (G3M99_04860, A0A6M0H076)
  3'-dephospho-CoA + ATP = ADP + CoA + H(+) [RHEA:18245]
